A KEGG organism pathway
Organism: Molothrus aeneus (bronzed cowbird) (Eukaryotes > Animals > Birds > Passeriformes)
Genes are placed on KEGG's reference pathway by orthology. The organism may not use every step.
Only part of this genome's gene assignments is listed here.

Genes:
* POLD3 (136568013): DNA polymerase delta subunit 3 [K03504]
* PCNA (136567761): proliferating cell nuclear antigen [K04802]
* RPA1 (136564957): replication factor A1 [K07466]
* MLH1 (136560659): DNA mismatch repair protein MLH1 [K08734]
* MSH2 (136554389): DNA mismatch repair protein MSH2 [K08735]
* MSH3 (136568864): DNA mismatch repair protein MSH3 [K08736]
* MSH6 (136554384): DNA mismatch repair protein MSH6 [K08737]
* RPA3 (136558979): replication factor A3 [K10740]
* RFC1 (136555649): replication factor C subunit 1 [K10754]
* RFC4 (136560713): replication factor C subunit 2/4 [K10755]
* RFC2 (136565035): replication factor C subunit 2/4 [K10755]
* RFC5 (136564395): replication factor C subunit 3/5 [K10756]
* RFC3 (136570585): replication factor C subunit 3/5 [K10756]

This pathway is Mismatch repair - Molothrus aeneus (bronzed cowbird).
KEGG pathway maen03430
Class: Genetic Information Processing > Replication and repair

DNA mismatch repair (MMR) is a highly conserved biological pathway that plays a key role in maintaining genomic stability. MMR corrects DNA mismatches generated during DNA replication, thereby preventing mutations from becoming permanent in dividing cells. MMR also suppresses homologous recombination and was recently shown to play a role in DNA damage signaling. Defects in MMR are associated with genome-wide instability, predisposition to certain types of cancer including HNPCC, resistance to certain chemotherapeutic agents, and abnormalities in meiosis and sterility in mammalian systems. The Escherichia coli MMR pathway has been extensively studied and is well characterized. In E. coli, the mismatch-activated MutS-MutL-ATP complex licenses MutH to incise the nearest unmethylated GATC sequence. UvrD and an exonuclease generate a gap. This gap is filled by pol III and DNA ligase. The GATC sites are then methylated by Dam. Several human MMR proteins have been identified based on their homology to E. coli MMR proteins. These include human homologs of MutS and MutL. Although E. coli MutS and MutL proteins are homodimers, human MutS and MutL homologs are heterodimers. The role of hemimethylated dGATC sites as a signal for strand discrimination is not conserved from E. coli to human. Human MMR is presumed to be nick-directed in vivo, and is thought to discriminate daughter and template strands using a strand-specific nick.
